One subsystem of EMBL GEMs Acinetobacter indicus CIP 110367, a genome-scale metabolic model of Acinetobacter indicus CIP 110367: 24 reactions and 47 genes.
The model file names no subsystems; reactions are grouped by the subsystem or pathway that their identifiers have in BiGG, VMH, KEGG or MetaCyc, so a group may be only a fragment of its pathway.

- ADP [cytosol] + Phosphate [cytosol] + 4 H+ [periplasm] → ATP [cytosol] + 3 H+ [cytosol] + H2O [cytosol]. ATP synthase (four protons for one ATP) (periplasm) (EC 3.6.3.14), encoded by atpE [WP_000424060_1] and GA693_RS13140 [WP_005181403_1] and WP_005181408.1 and atpA [WP_005181412_1] and atpG [WP_005181426_1] and WP_005181429.1 and WP_016658983.1 and WP_016658984.1.
- 2 H+ [cytosol] + 0.5 O2 [cytosol] + Ubiquinol-8 [cytosol] → H2O [cytosol] + Ubiquinone-8 [cytosol] + 2 H+ [extracellular space]. Cytochrome oxidase bd (ubiquinol-8: 2 protons), encoded by WP_005177659.1 and GA693_RS04595 [WP_005177660_1].
- 2 H+ [cytosol] + 0.5 O2 [cytosol] + Ubiquinol-8 [cytosol] → H2O [cytosol] + Ubiquinone-8 [cytosol] + 2 H+ [periplasm]. Cytochrome oxidase bd (ubiquinol-8: 2 protons) (periplasm), encoded by (WP_005177659.1 and GA693_RS04595 [WP_005177660_1]) or (WP_016658067.1 and WP_016658068.1).
- 2.5 H+ [cytosol] + 0.5 O2 [cytosol] + Ubiquinol-8 [cytosol] → H2O [cytosol] + Ubiquinone-8 [cytosol] + 2.5 H+ [extracellular space]. Cytochrome oxidase bo3 (ubiquinol-8: 2.5 protons), encoded by WP_005178724.1 and WP_005178725.1 and cyoC [WP_005178726_1] and WP_005178729.1.
- 4 H+ [cytosol] + 0.5 O2 [cytosol] + Ubiquinol-8 [cytosol] → H2O [cytosol] + Ubiquinone-8 [cytosol] + 4 H+ [periplasm]. Cytochrome oxidase bo3 (ubiquinol-8: 4 protons) (periplasm), encoded by WP_005178724.1 and WP_005178725.1 and cyoC [WP_005178726_1] and WP_005178729.1.
- Ubiquinone-8 [cytosol] + D-Glucose [periplasm] + H2O [periplasm] → Ubiquinol-8 [cytosol] + D-Gluconate [periplasm] + H+ [periplasm]. Glucose dehydrogenase (ubiquinone-8 as acceptor) (periplasm), encoded by WP_016658671.1.
- D-Lactate + Ubiquinone-8 → Pyruvate + Ubiquinol-8 in the cytosol. D-lactate dehydrogenase, encoded by WP_016659248.1.
- L-Lactate + Ubiquinone-8 → Pyruvate + Ubiquinol-8 in the cytosol. L-Lactate dehydrogenase (ubiquinone) (EC 1.1.2.3), encoded by WP_016659249.1.
- 4 H+ [cytosol] + NADH [cytosol] + Ubiquinone-8 [cytosol] → NAD+ [cytosol] + Ubiquinol-8 [cytosol] + 3 H+ [periplasm]. NADH dehydrogenase (ubiquinone-8 & 3 protons) (periplasm) (EC 1.6.5.3), encoded by nuoN [WP_005179615_1] and nuoK [WP_005179622_1] and WP_005179625.1 and nuoI [WP_005179629_1] and nuoH [WP_005179637_1] and WP_005179641.1 and WP_005179643.1 and nuoE [WP_005179645_1] and WP_005179647.1 and GA693_RS08435 [WP_005179652_1] and ndhC [WP_005179655_1] and WP_016659366.1 and WP_016659367.1.
- H+ + NADH + Ubiquinone-8 → NAD+ + Ubiquinol-8 in the cytosol. NADH dehydrogenase (ubiquinone-8 ), encoded by WP_016659164.1.
- NAD+ + NADPH → NADH + NADP+ in the cytosol. NAD transhydrogenase (EC 1.6.1.3), encoded by WP_016659206.1 or (WP_016658612.1 and WP_016658613.1).
- H+ + NADPH + Ubiquinone → NADP+ + Ubiquinol in the cytosol. QRr, encoded by WP_016659281.1.
- Ubiquinone-8 + Succinate → Fumarate + Ubiquinol-8 in the cytosol. Succinate dehydrogenase (irreversible), encoded by sdhD [WP_005176252_1] and GA693_RS01950 [WP_005176254_1] and GA693_RS01955 [WP_005176256_1] and WP_016659919.1.
- Ubiquinol-8 [cytosol] + Tetrathionate [periplasm] → Ubiquinone-8 [cytosol] + 2 H+ [periplasm] + 2 Thiosulfate [periplasm]. Tetrathionate Dehydrogenase ubiquinone 8  periplasm, no gene assigned.
- NADH [cytosol] + NADP+ [cytosol] + 2 H+ [extracellular space] → 2 H+ [cytosol] + NAD+ [cytosol] + NADPH [cytosol]. NAD(P) transhydrogenase (EC 1.6.1.1), encoded by WP_016658612.1 and WP_016658613.1.
- NADH [cytosol] + NADP+ [cytosol] + 2 H+ [periplasm] → 2 H+ [cytosol] + NAD+ [cytosol] + NADPH [cytosol]. NAD(P) transhydrogenase (periplasm) (EC 1.6.1.1), encoded by WP_016658612.1 and WP_016658613.1.
- H+ + NADPH + Oxidized thioredoxin → NADP+ + Reduced thioredoxin in the cytosol. Thioredoxin reductase (NADPH) (EC 1.8.1.9), encoded by WP_016659129.1 or WP_016659189.1 or trxB [WP_016659465_1] or trxC [WP_016659552_1] or (trxB [WP_016659465_1] and trxA [WP_016659515_1]).
- 2 H+ [cytosol] + Menaquinol 8 [cytosol] + 0.5 O2 [cytosol] → H2O [cytosol] + Menaquinone 8 [cytosol] + 2 H+ [periplasm]. Cytochrome oxidase bd (menaquinol-8: 2 protons) (periplasm), encoded by WP_005177659.1 and GA693_RS04595 [WP_005177660_1].
- L-Lactate + Menaquinone 8 → Menaquinol 8 + Pyruvate in the cytosol. L-Lactate dehydrogenase (menaquinone) (EC 1.1.2.3), encoded by WP_016659249.1.
- H+ + Menaquinone 8 + NADH → Menaquinol 8 + NAD+ in the cytosol. NADH dehydrogenase (menaquinone-8 & 0 protons), encoded by WP_016659164.1 or WP_016659569.1.
- H+ + Menaquinone 8 + NADPH → Menaquinol 8 + NADP+ in the cytosol. NADPH Quinone Reductase (Menaquinone-8), encoded by WP_016659569.1.
- 2-Demethylmenaquinol 8 [cytosol] + Dimethyl sulfoxide [periplasm] → 2-Demethylmenaquinone 8 [cytosol] + Dimethyl sulfide [periplasm] + H2O [periplasm]. Dimethyl sulfoxide reductase (Demethylmenaquinol 8) (periplasm), no gene assigned.
- 2-Demethylmenaquinone 8 + H+ + NADH → 2-Demethylmenaquinol 8 + NAD+ in the cytosol. NADH dehydrogenase (demethylmenaquinone-8 & 0 protons), encoded by WP_016659164.1.
- 2-Demethylmenaquinol 8 [cytosol] + H+ [periplasm] + Trimethylamine N-oxide [periplasm] → 2-Demethylmenaquinone 8 [cytosol] + H2O [periplasm] + Trimethylamine [periplasm]. Trimethylamine N-oxide reductase (demethylmenaquinol 8) (periplasm), no gene assigned.

Genes: atpE, GA693_RS13140, WP_005181408.1, atpA, atpG, WP_005181429.1, WP_016658983.1, WP_016658984.1, WP_005177659.1, GA693_RS04595, WP_016658067.1, WP_016658068.1, WP_005178724.1, WP_005178725.1, cyoC, WP_005178729.1, WP_016658671.1, WP_016659248.1, WP_016659249.1, WP_016659164.1, WP_016659569.1, nuoN, nuoK, WP_005179625.1, nuoI, nuoH, WP_005179641.1, WP_005179643.1, nuoE, WP_005179647.1, GA693_RS08435, ndhC, WP_016659366.1, WP_016659367.1, WP_016659206.1, WP_016658612.1, WP_016658613.1, WP_016659281.1, sdhD, GA693_RS01950, GA693_RS01955, WP_016659919.1, WP_016659129.1, WP_016659189.1, trxB, trxC, trxA

Subsystem: Oxidative Phosphorylation